A KEGG organism pathway
Organism: Ctenocephalides felis (cat flea) (Eukaryotes > Animals > Insects > other Insecta)
Projected from a reference pathway through KEGG orthologs, so not all of it need apply to this organism.

Reaction sequence 1 (genes listed for only part of it):
(1) UDP-glucose <=> UDP-glucuronate. UDP-glucose + H2O + 2 NAD+ <=> UDP-glucuronate + 2 NADH + 2 H+ (R00286, EC 1.1.1.22). Catalysed by UDPglucose 6-dehydrogenase: sgl (113376903).
(2) UDP-glucuronate <=> beta-D-Glucuronoside. UDP-glucuronate + ROH <=> UDP + beta-D-Glucuronoside (R01383, EC 2.4.1.17). Catalysed by glucuronosyltransferase: 113363297, 113385801.
(3) beta-D-Glucuronoside => D-Glucuronate. H2O + beta-D-Glucuronoside <=> D-Glucuronate + Alcohol (R01478, EC 3.2.1.31). Catalysed by beta-glucuronidase: 113371439.
(4) D-Glucuronate <=> L-Gulonate. L-Gulonate + NADP+ <=> D-Glucuronate + NADPH + H+ (R01481, EC 1.1.1.2). Catalysed by alcohol dehydrogenase (NADP+): 113365855, 113365856, 113386728.
(5) L-Gulonate <=> 3-Dehydro-L-gulonate. L-Gulonate + NAD+ <=> 3-Dehydro-L-gulonate + NADH + H+ (R02640, EC 1.1.1.45). Catalysed by L-gulonate 3-dehydrogenase: 113389158, 113389184.
(6) 3-Dehydro-L-gulonate <=> L-Xylulose. Reaction R01905. No gene is listed for this step.
(7) L-Xylulose <=> Xylitol. Xylitol + NADP+ <=> L-Xylulose + NADPH + H+ (R01904, EC 1.1.1.10). Catalysed by L-xylulose reductase: 113369932, 113370641.
(8) Xylitol <=> D-Xylulose. Xylitol + NAD+ <=> D-Xylulose + NADH + H+ (R01896, EC 1.1.1.14). Catalysed by L-iditol 2-dehydrogenase: 113365975, 113366370.
(9) D-Xylulose <=> D-Xylulose 5-phosphate. ATP + D-Xylulose <=> ADP + D-Xylulose 5-phosphate (R01639, EC 2.7.1.17). Catalysed by xylulokinase: 113375962.

Further reactions:
- D-Glucose 1-phosphate => UDP-glucose. UTP + D-Glucose 1-phosphate <=> Diphosphate + UDP-glucose (R00289, EC 2.7.7.9). Catalysed by UTP--glucose-1-phosphate uridylyltransferase: 113382842, 113383637.
- Xylitol <=> D-Xylose. Xylitol + NADP+ <=> D-Xylose + NADPH + H+ (R01431, EC 1.1.1.21). Catalysed by aldehyde reductase: 113373961, 113373964, 113373968, 113374096, 113384448, 113385182, 113386366, 113386367, 113386943.
- D-Ribulose 5-phosphate <=> D-Xylulose 5-phosphate (R01529, EC 5.1.3.1). Catalysed by ribulose-phosphate 3-epimerase: 113389374, 113389375.
- D-Ribulose <=> D-Ribulose 5-phosphate. ATP + D-Ribulose <=> ADP + D-Ribulose 5-phosphate (R01526, EC 2.7.1.47). Catalysed by D-ribulokinase: 113363305.
- L-Arabitol <=> L-Arabinose. L-Arabitol + NAD+ <=> L-Arabinose + NADH + H+ (R01758, EC 1.1.1.21). Catalysed by aldehyde reductase: 113373961, 113373964, 113373968, 113374096, 113384448, 113385182, 113386366, 113386367, 113386943.
- L-Arabitol <=> L-Arabinose. L-Arabitol + NADP+ <=> L-Arabinose + NADPH + H+ (R01759, EC 1.1.1.21). Catalysed by aldehyde reductase: 113373961, 113373964, 113373968, 113374096, 113384448, 113385182, 113386366, 113386367, 113386943.

The pathway described above: Pentose and glucuronate interconversions - Ctenocephalides felis (cat flea)
KEGG pathway cfel00040
Class: Metabolism > Carbohydrate metabolism

Modules complete in this genome:
- Glucuronate pathway (uronate pathway) (M00014)
